L-kynurenine degradation in Streptomyces dysideae

Class: Amino-acid degradation. Proteins placed by automatic annotation (unreviewed entries).

Sub-pathway: L-alanine and anthranilate from L-kynurenine
Step 1 of 1: kynureninase (EC 3.7.1.3). Genes: kynU (AQJ91_33275, A0A117RYQ3)
  L-kynurenine + H2O = anthranilate + L-alanine + H(+) [RHEA:16813]
  3-hydroxy-L-kynurenine + H2O = 3-hydroxyanthranilate + L-alanine + H(+) [RHEA:25143]
